MapMan bin: Solute transport > carrier-mediated transport > MFS superfamily > OCT family > nicotinate transporter (NiaP)
Species: Gossypium hirsutum
Database: MapMan bin assignment (PLAZA 5.0)
Identifier: 24.2.2.3.1
Parent bin: Solute transport > carrier-mediated transport > MFS superfamily > OCT family

Genes assigned to this bin (8):
Gohir.D08G091900, Gohir.A08G082400, Gohir.D06G189300, Gohir.A08G082200, Gohir.D05G116800, Gohir.A06G182400, Gohir.A05G116064, Gohir.D08G091800
